Strigolactone signaling

Organism: Brassica oleracea
Source: Plant Reactome R-BOL-5654828; GO: response to strigolactone (GO:1902347)

Inferred computationally, by protein orthology, from the curated rice pathway; names of forms and residue numbers follow that pathway's proteins.

Part of: Hormone signaling, transport, and metabolism; Shoot gravitropism: development, growth, and architecture of shoot in response to gravity
Sub-pathways:
- Strigolactone biosynthesis

Steps (the source gives no order; links and order are inferred where one step's product is used by another):

Step 1. DWARF3 (D3) [nucleoplasm]->D53/D3 complex [nucleoplasm]
Inputs: Homologues of DWARF3 (D3) + Homologues of DWARF53 (D53)
Outputs: D53/D3 complex
Takes place in: nucleoplasm
Where:
  Homologues of DWARF3 (D3) = any of LOC106342679, Bo4g017400
  Homologues of DWARF53 (D53) = any of LOC106311895, LOC106295210, LOC106342526, LOC106327984, LOC106342490
  D53/D3 complex = complex of Homologues of DWARF3 (D3), Homologues of DWARF53 (D53)
Follows, from another pathway: Expression of DWARF3 (in Strigolactone-mediated axillary bud dormancy and suppression of tillering)
Followed by: step 2, step 4

Step 2. Formation of D53 repressor complex
Inputs: D53/D3 complex + TPL/TPR
Outputs: D3/D53/TPR:TPL complex
Takes place in: nucleoplasm
Where:
  TPL/TPR = any of Homologues of TPL/TPR1 (Os01g0254100), Homologues of TPR3 (LOC_Os03g14980)
  Homologues of TPL/TPR1 (Os01g0254100) = any of LOC106327383, LOC106338829, LOC106295015, LOC106316203, LOC106306330
  Homologues of TPR3 (LOC_Os03g14980) = any of LOC106312034, LOC106294589, LOC106300401
  D3/D53/TPR:TPL complex = complex of TPL/TPR, D53/D3 complex

Step 3. Strigolactone (SL) binds to its receptor D14
Inputs: Homologues of DWARF14 (D14) + strigolactone
Outputs: Strigolactone D14 complex
Takes place in: nucleoplasm
Where:
  Homologues of DWARF14 (D14) = any of LOC106343689, LOC106343216
  Strigolactone D14 complex = complex of strigolactone, Homologues of DWARF14 (D14)
Followed by: step 4

Step 4. Ubiquitination of D53 in response to SL availability.
Inputs: Ubiquitination complex + Homologues of E2 like + D53/D3 complex + Strigolactone D14 complex
Outputs: D53/Ubiquitination complex
Takes place in: nucleoplasm
Where:
  Homologues of E2 like = any of LOC106315709, Bo9g030780
  D53/Ubiquitination complex = complex of Homologues of DWARF3 (D3), Homologues of DWARF53 (D53), Ubiquitination complex, Homologues of E2 like
Followed by: step 5

Step 5. proteosome mediated degradation of D53
Inputs: D53/Ubiquitination complex
Outputs: proteosome mediated degraded D53
Takes place in: nucleoplasm

Genes (sub-pathways included) (23): Bo4g017400, Bo9g030780, LOC106294589, LOC106295015, LOC106295210, LOC106297618, LOC106300401, LOC106306330, LOC106308323, LOC106311895, LOC106312034, LOC106315709, LOC106316203, LOC106327383, LOC106327984, LOC106336115, LOC106338829, LOC106341369, LOC106342490, LOC106342526, LOC106342679, LOC106343216, LOC106343689